# Phytohormone action > brassinosteroid > perception and signal transduction

Organism: Brachypodium distachyon
Source: MapMan bin assignment (PLAZA 5.0)

Phytohormone action > brassinosteroid > perception and signal transduction > receptor complex (13):
- LOC100824432 (serine/threonine-protein kinase BSK1-2)
- LOC100825302 (brassinosteroid LRR receptor kinase BRI1)
- LOC100826009 (serine/threonine-protein kinase BSK5)
- LOC100828308 (serine/threonine-protein kinase BSK1-2)
- LOC100830243 (probable BRI1 kinase inhibitor 1)
- LOC100832106 (probable serine/threonine-protein kinase BSK3)
- LOC100832569 (serine/threonine-protein kinase BSK2)
- LOC100834508 (LRR receptor kinase BAK1)
- LOC100835156 (brassinosteroid LRR receptor kinase BRL1)
- LOC100836465 (probable serine/threonine-protein kinase BSK3)
- LOC100837196 (LRR receptor kinase SERK2)
- LOC100843313 (LRR receptor kinase SERK2)
- LOC100844584 (brassinosteroid LRR receptor kinase BRL2)

Phytohormone action > brassinosteroid > perception and signal transduction > protein phosphatase (BSU/BSL) (3):
- LOC100827818 (serine/threonine-protein phosphatase BSL2 homolog)
- LOC100833690 (serine/threonine-protein phosphatase BSL1 homolog)
- LOC100836219 (serine/threonine-protein phosphatase BSL2 homolog)

Phytohormone action > brassinosteroid > perception and signal transduction > protein kinase (BIN2) (2):
- LOC100822328 (shaggy-related protein kinase GSK2)
- LOC100841209 (shaggy-related protein kinase GSK1)

Phytohormone action > brassinosteroid > perception and signal transduction > transcription factor (BES/BZR) (5):
- LOC100828296 (protein BZR1 homolog 3)
- LOC104583031 (BES1/BZR1 homolog protein 2)
- LOC100825899 (protein BZR1 homolog 2)
- LOC100842420 (protein BZR1 homolog 1)
- LOC100823855 (protein BZR1 homolog 3)

Phytohormone action > brassinosteroid > perception and signal transduction > scaffold protein (TTL) (5):
LOC100827779, LOC112268509, LOC100826531, LOC100835516, LOC100825902

Identifier: 11.3.2
Parent bin: Phytohormone action > brassinosteroid
Child terms with annotated genes: Phytohormone action > brassinosteroid > perception and signal transduction > receptor complex (13); Phytohormone action > brassinosteroid > perception and signal transduction > protein phosphatase (BSU/BSL) (3); Phytohormone action > brassinosteroid > perception and signal transduction > protein kinase (BIN2) (2); Phytohormone action > brassinosteroid > perception and signal transduction > transcription factor (BES/BZR) (5); Phytohormone action > brassinosteroid > perception and signal transduction > scaffold protein (TTL) (5)
